Organism: Kineococcus radiotolerans SRS30216 ATCC BAA-149, genome GCF_000017305.1 (Actinomycetota); 7 of 7 orthologous groups of one pathway present.

- SsuD, Pyrimidine monooxygenase RutA (COG2141; EC 1.14.99.46): KRAD_RS00250 (WP_011981209.1, 493 aa), KRAD_RS00765 (WP_011981312.1, 449 aa), KRAD_RS01235 (WP_011981408.1, 366 aa), KRAD_RS01375 (WP_011981437.1, 380 aa), KRAD_RS01405 (WP_011981443.1, 396 aa), KRAD_RS01995 (WP_011981561.1, 367 aa), KRAD_RS03330 (WP_011981830.1, 301 aa), KRAD_RS03475 (WP_011981858.1, 346 aa), KRAD_RS04350 (WP_012084304.1, 436 aa), KRAD_RS04575 (WP_238985816.1, 472 aa), KRAD_RS06155 (WP_012084669.1, 323 aa), KRAD_RS06310 (WP_012084700.1, 284 aa), KRAD_RS06465 (WP_012084730.1, 348 aa), KRAD_RS06470 (WP_012084731.1, 442 aa), KRAD_RS11365 (WP_012085751.1, 345 aa), KRAD_RS12170 (WP_012085907.1, 329 aa), KRAD_RS12485 (WP_012085973.1, 383 aa), KRAD_RS13205 (WP_012086123.1, 334 aa), KRAD_RS13915 (WP_012086258.1, 381 aa), KRAD_RS15300 (WP_041292133.1, 320 aa), KRAD_RS15705 (WP_157873622.1, 463 aa), KRAD_RS16530 (WP_012086790.1, 377 aa), KRAD_RS16535 (WP_012086791.1, 451 aa), KRAD_RS16655 (WP_012086815.1, 460 aa), KRAD_RS16740 (WP_012086831.1, 341 aa), KRAD_RS16895 (WP_012086861.1, 337 aa), KRAD_RS16925 (WP_012086867.1, 346 aa), KRAD_RS17390 (WP_012086957.1, 338 aa), KRAD_RS17525 (WP_012086983.1, 337 aa), KRAD_RS17565 (WP_012086991.1, 307 aa), KRAD_RS18465 (WP_012087175.1, 358 aa), KRAD_RS19540 (WP_012087388.1, 267 aa), KRAD_RS20330 (WP_012087543.1, 405 aa)
  (1) uracil + FMNH2 + NADH + O2 = (Z)-3-ureidoacrylate + FMN + NAD(+) + H2O + H(+). (2) thymine + FMNH2 + NADH + O2 = (Z)-2-methylureidoacrylate + FMN + NAD(+) + H2O + H(+)
- PncA, Ureidoacrylate amidohydrolase (COG1335; EC 3.5.1.110): KRAD_RS07125 (WP_012084868.1, 177 aa), KRAD_RS15080 (WP_012086488.1, 209 aa), KRAD_RS18470 (WP_012087176.1, 207 aa), KRAD_RS20420 (WP_012087564.1, 213 aa)
  (1) (Z)-3-ureidoacrylate + H2O + H(+) = (Z)-3-aminoacrylate + NH4(+) + CO2. (2) (Z)-2-methylureidoacrylate + H2O + H(+) = (Z)-2-methylaminoacrylate + NH4(+) + CO2
- RidA, Enamine deaminase RidA (COG0251; EC 3.5.99.10): KRAD_RS05965 (WP_012084630.1, 135 aa), KRAD_RS09015 (WP_012085254.1, 158 aa), KRAD_RS10765 (WP_012085604.1, 237 aa), KRAD_RS15160 (WP_012086505.1, 137 aa), KRAD_RS19955 (WP_041292252.1, 136 aa), KRAD_RS20705 (WP_012087625.1, 133 aa)
  (1) 2-iminobutanoate + H2O = 2-oxobutanoate + NH4(+). (2) 2-iminopropanoate + H2O = pyruvate + NH4(+)
- NfnB, Malonic semialdehyde reductase (COG0778; EC 1.1.1.298): KRAD_RS01565 (WP_011981475.1, 276 aa), KRAD_RS03320 (WP_203417486.1, 206 aa), KRAD_RS16270 (WP_012086741.1, 203 aa)
  3-hydroxypropanoate + NADP(+) = 3-oxopropanoate + NADPH + H(+)
- YdfG, 3-hydroxy acid dehydrogenase (COG4221; 1.1.1.298;EC 1.1.1.381): KRAD_RS01340 (WP_011981430.1, 258 aa), KRAD_RS07120 (WP_012084867.1, 238 aa), KRAD_RS16015 (WP_275263105.1, 263 aa), KRAD_RS18180 (WP_012087121.1, 273 aa), KRAD_RS20530 (WP_041292271.1, 227 aa), KRAD_RS21150 (WP_012087726.1, 246 aa)
  3-hydroxypropanoate + NADP(+) = 3-oxopropanoate + NADPH + H(+); L-allo-threonine + NADP(+) = aminoacetone + CO2 + NADPH
- RutF, NADH-flavin reductase (COG1853; EC 1.5.1.42): KRAD_RS06500 (WP_012084737.1, 173 aa), KRAD_RS10925 (WP_012085640.1, 210 aa)
  FMNH2 + NAD(+) = FMN + NADH + 2 H(+)
- UraA, Xanthine/uracil permease (COG2233): KRAD_RS08845 (WP_012085217.1, 425 aa)

Pathway or system: Pyrimidine degradation.
